salvage pathways of pyrimidine deoxyribonucleotides

Organism: Oryza sativa japonica Nipponbare
Source: RiceCyc 3.0 (computationally predicted pathway/genome database)

Reaction steps:
1. H2O + deoxycytidine => ammonia + deoxyuridine (EC 3.5.4.5; CYTIDEAM-RXN)
   enzyme: cytidine deaminase, encoded by LOC_Os06g40910.1 (LOC_OS06G40910.1), LOC_Os01g51540.1 (LOC_OS01G51540.1)
2. phosphate + deoxyuridine => deoxyribose-1-phosphate + uracil (EC 2.4.2.3, 2.4.2.2; URA-PHOSPH-RXN)
   no enzyme is linked to this step in the database
3. deoxyribose-1-phosphate + thymine => phosphate + thymidine (EC 2.4.2.4; THYM-PHOSPH-RXN)
   no enzyme is linked to this step in the database
4. thymidine + ATP => dTMP + ADP (EC 2.7.1.21; THYKI-RXN)
   enzyme: thymidine kinase, encoded by LOC_Os03g02200.1 (LOC_OS03G02200.1)
5. deoxyuridine + ATP => dUMP + ADP (EC 2.7.1.21; DURIDKI-RXN)
   enzyme: thymidine kinase, encoded by LOC_Os03g02200.1 (LOC_OS03G02200.1)
   follows step 1

Genes (3): LOC_Os06g40910.1, LOC_Os01g51540.1, LOC_Os03g02200.1

Identifier: PWY0-181
Synonyms: deoxypyrimidine nucleotide/nucleoside metabolism
Pathway class: Pyrimidine Nucleotide Biosynthesis
Linked pathways: dTMP -> de novo biosynthesis of pyrimidine deoxyribonucleotides; dUMP -> de novo biosynthesis of pyrimidine deoxyribonucleotides
Expected taxonomic range: Eukaryota; Bacteria; Archaea
Evidence: computational
